jasmonic acid biosynthesis

Organism: Corchorus capsularis
Source: CcapsularisCyc enzyme list, placed on PMN pathways by enzyme name (computationally predicted pathway/genome database)

Reactions in order:
1. dioxygen + α-linolenate => 13(S)-HPOTE (EC 1.13.11.12; RXN-1321)
   enzyme: linolenate 13S-lipoxygenase, encoded by CCACVL1_15674, CCACVL1_17855, CCACVL1_17859, CCACVL1_17861, CCACVL1_24156, CCACVL1_01432, CCACVL1_17862
2. 13(S)-HPOTE => H2O + (9Z,13S,15Z)-12,13-epoxyoctadeca-9,11,15-trienoate (EC 4.2.1.92; RXN1F-19)
   enzyme: allene oxide synthase, encoded by CCACVL1_08843, CCACVL1_16254
3. (9Z,13S,15Z)-12,13-epoxyoctadeca-9,11,15-trienoate => 12-oxo-cis-10,15-phytodienoate (EC 5.3.99.6; ALLENE-OXIDE-CYCLASE-RXN)
   enzyme: allene oxide cyclase, encoded by CCACVL1_07463, CCACVL1_13156, CCACVL1_16254
4. H+ + NADPH + 12-oxo-cis-10,15-phytodienoate => NADP+ + 3-oxo-2-(cis-2'-pentenyl)-cyclopentane-1-octanoate (EC 1.3.1.42; 12-OXOPHYTODIENOATE-REDUCTASE-RXN)
   enzyme: 12-oxophytodienoate reductase, encoded by CCACVL1_16325, CCACVL1_16326, CCACVL1_16327, CCACVL1_10052, CCACVL1_10055, CCACVL1_10053, CCACVL1_10054, CCACVL1_08560, CCACVL1_11413, CCACVL1_20714
5. 3-oxo-2-(cis-2'-pentenyl)-cyclopentane-1-octanoate + coenzyme A + ATP => 3-oxo-2-(cis-2'-pentenyl)-cyclopentane-1-octanoyl-CoA + AMP + diphosphate (EC 6.2.1; RXN-10695)
   enzyme: 3-oxo-2-(2'-[Z]-pentenyl)cyclopentane-1-octanoate CoA ligase, encoded by CCACVL1_00522, CCACVL1_17826, CCACVL1_02629, CCACVL1_02630, CCACVL1_11759, CCACVL1_11760, CCACVL1_24157, CCACVL1_09158, CCACVL1_11043, CCACVL1_08745
6. 3-oxo-2-(cis-2'-pentenyl)-cyclopentane-1-octanoyl-CoA + dioxygen => 3-oxo-2-(cis-2'-pentenyl)-cyclopentane-1-(E-octa-2-enoyl)-CoA + hydrogen peroxide (EC 1.3.3.6; RXN-10696)
   enzyme: fatty-acyl coenzyme A oxidase, encoded by CCACVL1_24721, CCACVL1_24756
7. 3-oxo-2-(cis-2'-pentenyl)-cyclopentane-1-(E-octa-2-enoyl)-CoA + H2O => 3-oxo-2-(cis-2'-pentenyl)-cyclopentane-1-(3R-hydroxyoctanoyl)-CoA (EC 4.2.1.17; RXN-10697)
   no enzyme is linked to this step in the database
8. NAD+ + 3-oxo-2-(cis-2'-pentenyl)-cyclopentane-1-(3R-hydroxyoctanoyl)-CoA => NADH + H+ + 3-oxo-2-(cis-2'-pentenyl)-cyclopentane-1-(3-oxooctanoyl)-CoA (EC 1.1.1.35; RXN-10698)
   no enzyme is linked to this step in the database
9. 3-oxo-2-(cis-2'-pentenyl)-cyclopentane-1-(3-oxooctanoyl)-CoA + coenzyme A => 3-oxo-2-(cis-2'-pentenyl)-cyclopentane-1-hexanoyl-CoA + acetyl-CoA (EC 2.3.1.16; RXN-10699)
   no enzyme is linked to this step in the database
10. 3-oxo-2-(cis-2'-pentenyl)-cyclopentane-1-hexanoyl-CoA + dioxygen => 3-oxo-2-(cis-2'-pentenyl)-cyclopentane-1-(E-hexa-2-enoyl)-CoA + hydrogen peroxide (EC 1.3.3.6; RXN-10706)
   enzyme: fatty-acyl coenzyme A oxidase, encoded by CCACVL1_24721, CCACVL1_24756
11. 3-oxo-2-(cis-2'-pentenyl)-cyclopentane-1-(E-hexa-2-enoyl)-CoA + H2O => 3-oxo-2-(cis-2'-pentenyl)-cyclopentane-1-(3R-hydroxyhexanoyl)-CoA (EC 4.2.1.17; RXN-10704)
   no enzyme is linked to this step in the database
12. NAD+ + 3-oxo-2-(cis-2'-pentenyl)-cyclopentane-1-(3R-hydroxyhexanoyl)-CoA => NADH + H+ + 3-oxo-2-(cis-2'-pentenyl)-cyclopentane-1-(3-oxohexanoyl)-CoA (EC 1.1.1.35; RXN-10702)
   no enzyme is linked to this step in the database
13. 3-oxo-2-(cis-2'-pentenyl)-cyclopentane-1-(3-oxohexanoyl)-CoA + coenzyme A => 3-oxo-2-(cis-2'-pentenyl)-cyclopentane-1-butanoyl-CoA + acetyl-CoA (EC 2.3.1.16; RXN-10700)
   no enzyme is linked to this step in the database
14. 3-oxo-2-(cis-2'-pentenyl)-cyclopentane-1-butanoyl-CoA + dioxygen => 3-oxo-2-(cis-2'-pentenyl)-cyclopentane-1-(E-buta-2-enoyl)-CoA + hydrogen peroxide (EC 1.3.3.6; RXN-10707)
   no enzyme is linked to this step in the database
15. 3-oxo-2-(cis-2'-pentenyl)-cyclopentane-1-(E-buta-2-enoyl)-CoA + H2O => 3-oxo-2-(cis-2'-pentenyl)-cyclopentane-1-(3R-hydroxybutanoyl)-CoA (EC 4.2.1.17; RXN-10705)
   no enzyme is linked to this step in the database
16. NAD+ + 3-oxo-2-(cis-2'-pentenyl)-cyclopentane-1-(3R-hydroxybutanoyl)-CoA => NADH + H+ + 3-oxo-2-(cis-2'-pentenyl)-cyclopentane-1-(3-oxobutanoyl)-CoA (EC 1.1.1.35; RXN-10703)
   no enzyme is linked to this step in the database
17. 3-oxo-2-(cis-2'-pentenyl)-cyclopentane-1-(3-oxobutanoyl)-CoA + coenzyme A => (+)-7-epi-jasmonoyl-CoA + acetyl-CoA (EC 2.3.1.16; RXN-10701)
   no enzyme is linked to this step in the database
18. (+)-7-epi-jasmonoyl-CoA + H2O => H+ + (+)-7-epi-jasmonate + coenzyme A (EC 3.1.2.20; RXN-10708)
   no enzyme is linked to this step in the database
19. (+)-7-epi-jasmonate <=> (-)-jasmonate (RXN-745; spontaneous)

Genes (33): CCACVL1_15674, CCACVL1_17855, CCACVL1_17859, CCACVL1_17861, CCACVL1_24156, CCACVL1_01432, CCACVL1_17862, CCACVL1_08843, CCACVL1_16254, CCACVL1_07463, CCACVL1_13156, CCACVL1_16325, CCACVL1_16326, CCACVL1_16327, CCACVL1_10052, CCACVL1_10055, CCACVL1_10053, CCACVL1_10054, CCACVL1_08560, CCACVL1_11413, CCACVL1_20714, CCACVL1_00522, CCACVL1_17826, CCACVL1_02629, CCACVL1_02630, CCACVL1_11759, CCACVL1_11760, CCACVL1_24157, CCACVL1_09158, CCACVL1_11043, CCACVL1_08745, CCACVL1_24721, CCACVL1_24756

Identifier: PWY-735
Synonyms: jasmonate biosynthesis
Pathway class: Jasmonate Biosynthesis; Fatty Acid Derivative Biosynthesis
Evidence in the reference record: computational

Summary (from the reference record of this pathway):
Jasmonic acid (JA), its cyclic precursors and derivatives are collectively referred to as jasmonates (JAs). Jasmonates are important intracellular regulators mediating diverse developmental processes, such as seed germination, flower and fruit development, leaf abscission, and senescence [PMID 11607536]. In addition, jasmonates induce plant defense responses against a group of pathogens [PMID 10066616] and mechanical or herbivorous insect-driven wounding [PMID 1594598]. JA biosynthesis starts with the conversion of linolenate to 12-oxo-phytodienoate (OPDA) in the chloroplast, by sequential actions of lipoxygenase (LOX), allene oxide synthase (AOS) and allene oxide cyclase (AOC). OPDA once formed in the chloroplast needs to be transported into the peroxisome where it is reduced by OPDA reductase to give rise to 3-oxo-2(cis-2'-pentenyl)-cyclopentane-1-octanoate (OPC8). OPC8, in its CoA form, is converted to JA by shortening six carbons from the octanoate side chain via three cycles of beta oxidation. The final steps of JA synthesis is catalyzed by three core enzymes of the beta-oxidation cycle, acyl-CoA oxidase (ACX), multifunctional protein containing 2-trans-enoyl-CoA hydratase and 3-hydroxyacyl-CoA dehydrogenase activities, and 3-ketoacyl-CoA thiolase (KAT). JA biosynthesis is regulated at the transcriptional level. Strong correlation of gene expression of the Arabidopsis OPR3 (At2g06050) with 13-LOX (At1g72520, At1g17420), AOC (At3g25780), AOS (At5g42650) and OPCL1 (At1g20510) was reported in [PMID 16963437].
